One subsystem of Path2Models BMID000000141889, a genome-scale metabolic model of Leishmania braziliensis MHOM/BR/75/M2904: 6 reactions and 7 genes.
The model assigns no subsystems; reactions are grouped by the KEGG pathway of their KEGG reaction, so a group may be only a fragment of its pathway. Arrows are two-way because the pipeline did not curate directions.

1. (S)-3-Hydroxybutanoyl-CoA hydro-lyase, EC 4.2.1.-, 4.2.1.116, 4.2.1.17, 4.2.1.55
   H2O + crotonoyl-CoA(4-) ⇌ (S)-3-hydroxybutanoyl-CoA(4-)  (intracellular)
   Genes: LBRM_29_2280
   KEGG R03026

2. (S)-3-Hydroxybutanoyl-CoA:NAD+ oxidoreductase, EC 1.1.1.157, 1.1.1.211, 1.1.1.35
   H(+) + NADH(2-) + acetoacetyl-CoA(4-) ⇌ (S)-3-hydroxybutanoyl-CoA(4-) + NAD(+)  (intracellular)
   Genes: LBRM_35_1270
   KEGG R01975

3. 4-Trimethylammoniobutanal:NAD+ 1-oxidoreductase, EC 1.2.1.3, 1.2.1.47
   H2O + NAD(+) + 4-trimethylammoniobutanal ⇌ 2 H(+) + NADH(2-) + 4-(trimethylammonio)butanoate  (intracellular)
   Genes: LBRM_25_1100
   KEGG R03283

4. Butanoyl-CoA:(acceptor) 2,3-oxidoreductase, EC 1.3.1.44, 1.3.8.1, 1.3.99.2
   H(+) + NADH(2-) + crotonoyl-CoA(4-) ⇌ butanoyl-CoA + NAD(+)  (intracellular)
   Genes: LBRM_06_0850
   KEGG R01171

5. 2-Oxoadipate:lipoamde 2-oxidoreductase(decarboxylating and acceptor-succinylating), EC 1.2.4.2
   2 H(+) + 2-oxoadipate(2-) + Enzyme N6-(lipoyl)lysine ⇌ CO(2) + [Dihydrolipoyllysine-residue succinyltransferase] S-glutaryldihydrolipoyllysine  (intracellular)
   Genes: LBRM_27_0960 or LBRM_35_3700
   KEGG R01940

6. Glutaryl-CoA:dihydrolipoamide S-succinyltransferase, EC 2.3.1.61
   dihydrolipoylprotein + glutaryl-CoA(5-) ⇌ CoA + [Dihydrolipoyllysine-residue succinyltransferase] S-glutaryldihydrolipoyllysine  (intracellular)
   Genes: LBRM_28_2620
   KEGG R02571

Genes: LBRM_35_1270, LBRM_29_2280, LBRM_27_0960, LBRM_35_3700, LBRM_25_1100, LBRM_28_2620, LBRM_06_0850

Subsystem: Lysine degradation